# RNA polymerase - Bradyrhizobium brasilense CB627
KEGG pathway bbra03020
Organism: Bradyrhizobium brasilense CB627 (Prokaryotes > Bacteria > Alphaproteobacteria > Bradyrhizobium)
The steps and any description are KEGG's general ones. This genome's genes are matched to them by orthology.
Class: Genetic Information Processing > Transcription

[Genes]
- rpoB (QA636_19230): DNA-directed RNA polymerase subunit beta [K03043; EC 2.7.7.6]
- rpoC (QA636_19235): DNA-directed RNA polymerase subunit beta' [K03046; EC 2.7.7.6]
- QA636_19400: DNA-directed RNA polymerase subunit alpha [K03040; EC 2.7.7.6]
- rpoZ (QA636_20640): DNA-directed RNA polymerase subunit omega [K03060; EC 2.7.7.6]
